Glycerophospholipid metabolism in Mycoplasma bovis PG45
Subsystem of EMBL GEMs Mycoplasma bovis PG45, a genome-scale metabolic model of Mycoplasma bovis PG45. It holds 78 reactions and 6 genes.
The model file names no subsystems; reactions are grouped by the subsystem or pathway that their identifiers have in BiGG, VMH, KEGG or MetaCyc, so a group may be only a fragment of its pathway.

reaction | equation | compartment | EC | gene rule | PMID
2-acyl-glycerophospho-ethanolamine acyltransferase (n-C12:0) | 2-Acyl-sn-glycero-3-phosphoethanolamine (n-C12:0) + ATP + Dodecanoate (n-C12:0) → AMP + Phosphatidylethanolamine (didodecanoyl, n-C12:0) + Diphosphate | cytosol | - | - | -
2-acyl-glycerophospho-ethanolamine acyltransferase (n-C14:1) | 2-Acyl-sn-glycero-3-phosphoethanolamine (n-C14:1) + ATP + Tetradecenoate (n-C14:1) → AMP + Phosphatidylethanolamine (ditetradec-7-enoyl, n-C14:1) + Diphosphate | cytosol | - | - | -
2-acyl-glycerophospho-ethanolamine acyltransferase (n-C16:0) | 2-Acyl-sn-glycero-3-phosphoethanolamine (n-C16:0) + ATP + Hexadecanoate (n-C16:0) → AMP + Phosphatidylethanolamine (dihexadecanoyl, n-C16:0) + Diphosphate | cytosol | 2.3.1.40 | - | -
2-acyl-glycerophospho-ethanolamine acyltransferase (n-C16:1) | 2-Acyl-sn-glycero-3-phosphoethanolamine (n-C16:1) + ATP + Hexadecenoate (n-C16:1) → AMP + Phosphatidylethanolamine (dihexadec-9enoyl, n-C16:1) + Diphosphate | cytosol | - | - | -
2-acyl-glycerophospho-ethanolamine acyltransferase (n-C18:0) | 2-Acyl-sn-glycero-3-phosphoethanolamine (n-C18:0) + ATP + Octadecanoate (n-C18:0) → AMP + Phosphatidylethanolamine (dioctadecanoyl, n-C18:0) + Diphosphate | cytosol | 2.3.1.40 | - | -
2-acyl-glycerophospho-ethanolamine acyltransferase (n-C18:1) | 2-Acyl-sn-glycero-3-phosphoethanolamine (n-C18:1) + ATP + Octadecenoate (n-C18:1) → AMP + Phosphatidylethanolamine (dioctadec-11-enoyl, n-C18:1) + Diphosphate | cytosol | - | - | -
Acyl-(acyl carrier protein):phosphate acyltransferase (C12:0) | Dodecanoyl-ACP (n-C12:0ACP) + H+ + Phosphate → Acyl carrier protein + Dodecanoly-phosphate (n-C12:0) | cytosol | - | plsX | -
Acyl-phosphate:glycerol-3-phosphate acyltransferase (C12:0) | Dodecanoly-phosphate (n-C12:0) + Glycerol 3-phosphate → 1-dodecanoyl-sn-glycerol 3-phosphate + H+ + Phosphate | cytosol | - | WP_013455922.1 | -
1-tetradecanoyl-sn-glycerol 3-phosphate O-acyltransferase (n-C12:0) | 1-dodecanoyl-sn-glycerol 3-phosphate + Dodecanoyl-ACP (n-C12:0ACP) → Acyl carrier protein + 1,2-didodecanoyl-sn-glycerol 3-phosphate | cytosol | 2.3.1.51 | MBOVPG45_RS04160 | -
CDP-diacylglycerol synthetase (n-C12:0) | CTP + H+ + 1,2-didodecanoyl-sn-glycerol 3-phosphate → CDP-1,2-didodecanoylglycerol + Diphosphate | cytosol | 2.7.7.41 | WP_013456049.1 | -
Phosphatidylglycerol synthase (n-C12:0) | CDP-1,2-didodecanoylglycerol + Glycerol 3-phosphate → CMP + H+ + Phosphatidylglycerophosphate (didodecanoyl, n-C12:0) | cytosol | 2.7.8.5 | pgsA | -
Phosphatidylglycerol phosphate phosphatase (n-C14:0) | H2O + Phosphatidylglycerophosphate (didodecanoyl, n-C12:0) → Phosphatidylglycerol (didodecanoyl, n-C12:0) + Phosphate | cytosol | 3.1.3.27 | - | -
Acyl-(acyl carrier protein):phosphate acyltransferase (C14:0) | H+ + Myristoyl-ACP (n-C14:0ACP) + Phosphate → Acyl carrier protein + Tetradecanoyl-phosphate (n-C14:0) | cytosol | - | plsX | -
Acyl-phosphate:glycerol-3-phosphate acyltransferase (C14:0) | Glycerol 3-phosphate + Tetradecanoyl-phosphate (n-C14:0) → 1-tetradecanoyl-sn-glycerol 3-phosphate + H+ + Phosphate | cytosol | - | WP_013455922.1 | -
1-tetradecanoyl-sn-glycerol 3-phosphate O-acyltransferase (n-C14:0) | 1-tetradecanoyl-sn-glycerol 3-phosphate + Myristoyl-ACP (n-C14:0ACP) → Acyl carrier protein + 1,2-ditetradecanoyl-sn-glycerol 3-phosphate | cytosol | 2.3.1.51 | MBOVPG45_RS04160 | -
CDP-diacylglycerol synthetase (n-C14:0) | CTP + H+ + 1,2-ditetradecanoyl-sn-glycerol 3-phosphate → CDP-1,2-ditetradecanoylglycerol + Diphosphate | cytosol | 2.7.7.41 | WP_013456049.1 | -
Phosphatidylglycerol synthase (n-C14:0) | CDP-1,2-ditetradecanoylglycerol + Glycerol 3-phosphate → CMP + H+ + Phosphatidylglycerophosphate (ditetradecanoyl, n-C14:0) | cytosol | - | pgsA | -
Acyl-(acyl carrier protein):phosphate acyltransferase (C16:0) | H+ + Palmitoyl-ACP (n-C16:0ACP) + Phosphate → Acyl carrier protein + Hexadecanoyl-phosphate (n-C16:0) | cytosol | - | plsX | -
Acyl-phosphate:glycerol-3-phosphate acyltransferase (C16:0) | Glycerol 3-phosphate + Hexadecanoyl-phosphate (n-C16:0) → 1-hexadecanoyl-sn-glycerol 3-phosphate + H+ + Phosphate | cytosol | - | WP_013455922.1 | -
1-hexadecanoyl-sn-glycerol 3-phosphate O-acyltransferase (n-C16:0) | 1-hexadecanoyl-sn-glycerol 3-phosphate + Palmitoyl-ACP (n-C16:0ACP) → Acyl carrier protein + 1,2-dihexadecanoyl-sn-glycerol 3-phosphate | cytosol | 2.3.1.51 | MBOVPG45_RS04160 | -
CDP-diacylglycerol synthetase (n-C16:0) | CTP + H+ + 1,2-dihexadecanoyl-sn-glycerol 3-phosphate → CDP-1,2-dihexadecanoylglycerol + Diphosphate | cytosol | 2.7.7.41 | WP_013456049.1 | -
Phosphatidylglycerol synthase (n-C16:0) | CDP-1,2-dihexadecanoylglycerol + Glycerol 3-phosphate → CMP + H+ + Phosphatidylglycerophosphate (dihexadecanoyl, n-C16:0) | cytosol | 2.7.8.5 | pgsA | -
Phosphatidylglycerol phosphate phosphatase (n-C16:0) | H2O + Phosphatidylglycerophosphate (dihexadecanoyl, n-C16:0) → Phosphatidylglycerol (dihexadecanoyl, n-C16:0) + Phosphate | cytosol | 3.1.3.27 | - | -
Acyl-(acyl carrier protein):phosphate acyltransferase (C16:1) | H+ + Cis-hexadec-9-enoyl-[acyl-carrier protein] (n-C16:1) + Phosphate → Acyl carrier protein + Hexadecanoyl-phosphate (n-C16:1) | cytosol | - | plsX | -
Acyl-phosphate:glycerol-3-phosphate acyltransferase (C16:1) | Glycerol 3-phosphate + Hexadecanoyl-phosphate (n-C16:1) → 1-hexadec-9-enoyl-sn-glycerol 3-phosphate + H+ + Phosphate | cytosol | - | WP_013455922.1 | -
1-hexadec-7-enoyl-sn-glycerol 3-phosphate O-acyltransferase (n-C16:1) | 1-hexadec-9-enoyl-sn-glycerol 3-phosphate + Cis-hexadec-9-enoyl-[acyl-carrier protein] (n-C16:1) → Acyl carrier protein + 1,2-dihexadec-9-enoyl-sn-glycerol 3-phosphate | cytosol | 2.3.1.51 | MBOVPG45_RS04160 | -
CDP-diacylglycerol synthetase (n-C16:1) | CTP + H+ + 1,2-dihexadec-9-enoyl-sn-glycerol 3-phosphate → CDP-1,2-dihexadec-9-enoylglycerol + Diphosphate | cytosol | 2.7.7.41 | WP_013456049.1 | -
Phosphatidylglycerol synthase (n-C16:1) | CDP-1,2-dihexadec-9-enoylglycerol + Glycerol 3-phosphate → CMP + H+ + Phosphatidylglycerophosphate (dihexadec-9-enoyl, n-C16:1) | cytosol | 2.7.8.5 | pgsA | -
Phosphatidylglycerol phosphate phosphatase (n-C16:1) | H2O + Phosphatidylglycerophosphate (dihexadec-9-enoyl, n-C16:1) → Phosphatidylglycerol (dihexadec-9-enoyl, n-C16:1) + Phosphate | cytosol | 3.1.3.27 | - | -
Acyl-(acyl carrier protein):phosphate acyltransferase (C18:0) | H+ + Octadecanoyl-ACP (n-C18:0ACP) + Phosphate → Acyl carrier protein + Octadecanoyl-phosphate (n-C18:0) | cytosol | - | plsX | -
Acyl-phosphate:glycerol-3-phosphate acyltransferase (C18:0) | Glycerol 3-phosphate + Octadecanoyl-phosphate (n-C18:0) → 1-octadecanoyl-sn-glycerol 3-phosphate + H+ + Phosphate | cytosol | - | WP_013455922.1 | -
1-octadecanoyl-sn-glycerol 3-phosphate O-acyltransferase (n-C18:0) | 1-octadecanoyl-sn-glycerol 3-phosphate + Octadecanoyl-ACP (n-C18:0ACP) → Acyl carrier protein + 1,2-dioctadecanoyl-sn-glycerol 3-phosphate | cytosol | 2.3.1.51 | MBOVPG45_RS04160 | -
CDP-diacylglycerol synthetase (n-C18:0) | CTP + H+ + 1,2-dioctadecanoyl-sn-glycerol 3-phosphate → CDP-1,2-dioctadecanoylglycerol + Diphosphate | cytosol | 2.7.7.41 | WP_013456049.1 | -
Phosphatidylglycerol synthase (n-C18:0) | CDP-1,2-dioctadecanoylglycerol + Glycerol 3-phosphate → CMP + H+ + Phosphatidylglycerophosphate (dioctadecanoyl, n-C18:0) | cytosol | 2.7.8.5 | pgsA | -
Phosphatidylglycerol phosphate phosphatase (n-C18:0) | H2O + Phosphatidylglycerophosphate (dioctadecanoyl, n-C18:0) → Phosphatidylglycerol (dioctadecanoyl, n-C18:0) + Phosphate | cytosol | 3.1.3.27 | - | -
Acyl-(acyl carrier protein):phosphate acyltransferase (C18:1) | H+ + Cis-octadec-11-enoyl-[acyl-carrier protein] (n-C18:1) + Phosphate → Acyl carrier protein + Octadecanoyl-phosphate (n-C18:1) | cytosol | - | plsX | -
Acyl-phosphate:glycerol-3-phosphate acyltransferase (C18:1) | Glycerol 3-phosphate + Octadecanoyl-phosphate (n-C18:1) → 1-octadec-11-enoyl-sn-glycerol 3-phosphate + H+ + Phosphate | cytosol | - | WP_013455922.1 | -
1-octadec-7-enoyl-sn-glycerol 3-phosphate O-acyltransferase (n-C18:1) | 1-octadec-11-enoyl-sn-glycerol 3-phosphate + Cis-octadec-11-enoyl-[acyl-carrier protein] (n-C18:1) → Acyl carrier protein + 1,2-dioctadec-11-enoyl-sn-glycerol 3-phosphate | cytosol | 2.3.1.51 | MBOVPG45_RS04160 | -
CDP-diacylglycerol synthetase (n-C18:1) | CTP + H+ + 1,2-dioctadec-11-enoyl-sn-glycerol 3-phosphate → CDP-1,2-dioctadec-11-enoylglycerol + Diphosphate | cytosol | 2.7.7.41 | WP_013456049.1 | -
Phosphatidylglycerol synthase (n-C18:1) | CDP-1,2-dioctadec-11-enoylglycerol + Glycerol 3-phosphate → CMP + H+ + Phosphatidylglycerophosphate (dioctadec-11-enoyl, n-C18:1) | cytosol | 2.7.8.5 | pgsA | -
Phosphatidylglycerol phosphate phosphatase (n-C18:1) | H2O + Phosphatidylglycerophosphate (dioctadec-11-enoyl, n-C18:1) → Phosphatidylglycerol (dioctadec-11-enoyl, n-C18:1) + Phosphate | cytosol | 3.1.3.27 | - | -
Lysophospholipase L2 (2-acylglycerophosphoglycerol, n-C14:0) | 2-Acyl-sn-glycero-3-phosphoglycerol (n-C14:0) + H2O → Glycerophosphoglycerol + H+ + Tetradecanoate (n-C14:0) | cytosol | - | - | -
Glycerophosphodiester phosphodiesterase (Glycerophosphoglycerol) | Glycerophosphoglycerol + H2O → Glycerol + Glycerol 3-phosphate + H+ | cytosol | 3.1.4.46 | - | -
Glycerol-3-phosphate acyltransferase (C12:0) | Dodecanoyl-ACP (n-C12:0ACP) + Glycerol 3-phosphate → 1-dodecanoyl-sn-glycerol 3-phosphate + Acyl carrier protein | cytosol | 2.3.1.15 | plsX | -
Glycerol-3-phosphate acyltransferase (C14:0) | Glycerol 3-phosphate + Myristoyl-ACP (n-C14:0ACP) → 1-tetradecanoyl-sn-glycerol 3-phosphate + Acyl carrier protein | cytosol | 2.3.1.15 | plsX | -
Glycerol-3-phosphate acyltransferase (C16:0) | Glycerol 3-phosphate + Palmitoyl-ACP (n-C16:0ACP) → 1-hexadecanoyl-sn-glycerol 3-phosphate + Acyl carrier protein | cytosol | 2.3.1.15 | plsX | -
Glycerol-3-phosphate acyltransferase (C16:1) | Glycerol 3-phosphate + Cis-hexadec-9-enoyl-[acyl-carrier protein] (n-C16:1) → 1-hexadec-9-enoyl-sn-glycerol 3-phosphate + Acyl carrier protein | cytosol | 2.3.1.15 | plsX | -
Glycerol-3-phosphate acyltransferase (C18:0) | Glycerol 3-phosphate + Octadecanoyl-ACP (n-C18:0ACP) → 1-octadecanoyl-sn-glycerol 3-phosphate + Acyl carrier protein | cytosol | 2.3.1.15 | plsX | -
Glycerol-3-phosphate acyltransferase (C18:1) | Glycerol 3-phosphate + Cis-octadec-11-enoyl-[acyl-carrier protein] (n-C18:1) → 1-octadec-11-enoyl-sn-glycerol 3-phosphate + Acyl carrier protein | cytosol | 2.3.1.15 | plsX | -
Glycerol-3-phosphate dehydrogenase (NAD) | Glycerol 3-phosphate + NAD+ ⇌ Dihydroxyacetone phosphate + H+ + NADH | cytosol | 1.1.1.94 | MBOVPG45_RS00275 | -
2-acyl-glycerophospho-ethanolamine acyltransferase (n-C14:0) | 2-Acyl-sn-glycero-3-phosphoethanolamine (n-C14:0) + ATP + Tetradecanoate (n-C14:0) → AMP + Phosphatidylethanolamine (ditetradecanoyl, n-C14:0) + Diphosphate | cytosol | - | - | -
2-acyl-glycerophospho-glycerol acyltransferase (n-C14:0) | 2-Acyl-sn-glycero-3-phosphoglycerol (n-C14:0) + ATP + Tetradecanoate (n-C14:0) → AMP + Phosphatidylglycerol (ditetradecanoyl, n-C14:0) + Diphosphate | cytosol | - | - | -
Phosphatidylglycerol phosphate phosphatase (periplasm, n-C14:0) | H2O + Phosphatidylglycerophosphate (didodecanoyl, n-C12:0) → Phosphatidylglycerol (didodecanoyl, n-C12:0) + Phosphate | periplasm | 3.1.3.27 | - | -
Phospholipase A2 (phosphatidylglycerol, n-C12:0) (periplasm) | H2O + Phosphatidylglycerol (didodecanoyl, n-C12:0) → 1-Acyl-sn-glycero-3-phosphoglycerol (n-C12:0) + Dodecanoate (n-C12:0) + H+ | periplasm | - | - | -
Lysophospholipase L1 (2-acylglycerophosphoglycerol, n-C12:0) (periplasm) | 1-Acyl-sn-glycero-3-phosphoglycerol (n-C12:0) + H2O → Dodecanoate (n-C12:0) + Glycerophosphoglycerol + H+ | periplasm | - | - | -
Phosphatidylglycerol phosphate phosphatase (periplasm, n-C14:0) | H2O + Phosphatidylglycerophosphate (ditetradecanoyl, n-C14:0) → Phosphatidylglycerol (ditetradecanoyl, n-C14:0) + Phosphate | periplasm | - | - | -
Phospholipase A1 (phosphatidylglycerol, n-C14:0) (periplasm) | H2O + Phosphatidylglycerol (ditetradecanoyl, n-C14:0) → 2-Acyl-sn-glycero-3-phosphoglycerol (n-C14:0) + H+ + Tetradecanoate (n-C14:0) | periplasm | - | - | -
Phosphatidylglycerol phosphate phosphatase (periplasm, n-C16:0) | H2O + Phosphatidylglycerophosphate (dihexadecanoyl, n-C16:0) → Phosphatidylglycerol (dihexadecanoyl, n-C16:0) + Phosphate | periplasm | 3.1.3.27 | - | -
Phospholipase A2 (phosphatidylglycerol, n-C16:0) (periplasm) | H2O + Phosphatidylglycerol (dihexadecanoyl, n-C16:0) → 1-Acyl-sn-glycero-3-phosphoglycerol (n-C16:0) + H+ + Hexadecanoate (n-C16:0) | periplasm | - | - | -
Lysophospholipase L1 (2-acylglycerophosphoglycerol, n-C16:0) (periplasm) | 1-Acyl-sn-glycero-3-phosphoglycerol (n-C16:0) + H2O → Glycerophosphoglycerol + H+ + Hexadecanoate (n-C16:0) | periplasm | - | - | -
Phosphatidylglycerol phosphate phosphatase (periplasm, n-C16:1) | H2O + Phosphatidylglycerophosphate (dihexadec-9-enoyl, n-C16:1) → Phosphatidylglycerol (dihexadec-9-enoyl, n-C16:1) + Phosphate | periplasm | 3.1.3.27 | - | -
Phospholipase A2 (phosphatidylglycerol, n-C16:1) (periplasm) | H2O + Phosphatidylglycerol (dihexadec-9-enoyl, n-C16:1) → 1-Acyl-sn-glycero-3-phosphoglycerol (n-C16:1) + H+ + Hexadecenoate (n-C16:1) | periplasm | - | - | -
Lysophospholipase L1 (2-acylglycerophosphoglycerol, n-C16:1) (periplasm) | 1-Acyl-sn-glycero-3-phosphoglycerol (n-C16:1) + H2O → Glycerophosphoglycerol + H+ + Hexadecenoate (n-C16:1) | periplasm | - | - | -
Phosphatidylglycerol phosphate phosphatase (periplasm, n-C18:0) | H2O + Phosphatidylglycerophosphate (dioctadecanoyl, n-C18:0) → Phosphatidylglycerol (dioctadecanoyl, n-C18:0) + Phosphate | periplasm | 3.1.3.27 | - | -
Phospholipase A2 (phosphatidylglycerol, n-C18:0) (periplasm) | H2O + Phosphatidylglycerol (dioctadecanoyl, n-C18:0) → 1-Acyl-sn-glycero-3-phosphoglycerol (n-C18:0) + H+ + Octadecanoate (n-C18:0) | periplasm | - | - | -
Lysophospholipase L1 (2-acylglycerophosphoglycerol, n-C18:0) (periplasm) | 1-Acyl-sn-glycero-3-phosphoglycerol (n-C18:0) + H2O → Glycerophosphoglycerol + H+ + Octadecanoate (n-C18:0) | periplasm | - | - | -
Phosphatidylglycerol phosphate phosphatase (periplasm, n-C18:1) | H2O + Phosphatidylglycerophosphate (dioctadec-11-enoyl, n-C18:1) → Phosphatidylglycerol (dioctadec-11-enoyl, n-C18:1) + Phosphate | periplasm | 3.1.3.27 | - | -
Phospholipase A2 (phosphatidylglycerol, n-C18:1) (periplasm) | H2O + Phosphatidylglycerol (dioctadec-11-enoyl, n-C18:1) → 1-Acyl-sn-glycero-3-phosphoglycerol (n-C18:1) + H+ + Octadecenoate (n-C18:1) | periplasm | - | - | -
Lysophospholipase L1 (2-acylglycerophosphoglycerol, n-C18:1) (periplasm) | 1-Acyl-sn-glycero-3-phosphoglycerol (n-C18:1) + H2O → Glycerophosphoglycerol + H+ + Octadecenoate (n-C18:1) | periplasm | - | - | -
Phospholipase A1 (phosphatidylethanolamine, n-C12:0) (periplasm) | H2O + Phosphatidylethanolamine (didodecanoyl, n-C12:0) → 2-Acyl-sn-glycero-3-phosphoethanolamine (n-C12:0) + Dodecanoate (n-C12:0) + H+ | periplasm | - | - | -
Phospholipase A1 (phosphatidylethanolamine, n-C14:0) (periplasm) | H2O + Phosphatidylethanolamine (ditetradecanoyl, n-C14:0) → 2-Acyl-sn-glycero-3-phosphoethanolamine (n-C14:0) + H+ + Tetradecanoate (n-C14:0) | periplasm | - | - | -
Phospholipase A1 (phosphatidylethanolamine, n-C14:1) (periplasm) | H2O + Phosphatidylethanolamine (ditetradec-7-enoyl, n-C14:1) → 2-Acyl-sn-glycero-3-phosphoethanolamine (n-C14:1) + H+ + Tetradecenoate (n-C14:1) | periplasm | - | - | -
Phospholipase A1 (phosphatidylethanolamine, n-C16:0) (periplasm) | H2O + Phosphatidylethanolamine (dihexadecanoyl, n-C16:0) → 2-Acyl-sn-glycero-3-phosphoethanolamine (n-C16:0) + H+ + Hexadecanoate (n-C16:0) | periplasm | 3.1.1.32 | - | -
Phospholipase A1 (phosphatidylethanolamine, n-C16:1) (periplasm) | H2O + Phosphatidylethanolamine (dihexadec-9enoyl, n-C16:1) → 2-Acyl-sn-glycero-3-phosphoethanolamine (n-C16:1) + H+ + Hexadecenoate (n-C16:1) | periplasm | - | - | -
Phospholipase A1 (phosphatidylethanolamine, n-C18:0) (periplasm) | H2O + Phosphatidylethanolamine (dioctadecanoyl, n-C18:0) → 2-Acyl-sn-glycero-3-phosphoethanolamine (n-C18:0) + H+ + Octadecanoate (n-C18:0) | periplasm | 3.1.1.32 | - | -
Phospholipase A1 (phosphatidylethanolamine, n-C18:1) (periplasm) | H2O + Phosphatidylethanolamine (dioctadec-11-enoyl, n-C18:1) → 2-Acyl-sn-glycero-3-phosphoethanolamine (n-C18:1) + H+ + Octadecenoate (n-C18:1) | periplasm | - | - | -
Phospholipase A2 (phosphatidate, n-C14:0) (periplasm) | H2O + 1,2-ditetradecanoyl-sn-glycerol 3-phosphate → 1-tetradecanoyl-sn-glycerol 3-phosphate + H+ + Tetradecanoate (n-C14:0) | periplasm | 3.1.1.4 | - | -
Lysophospholipase L1 (2-acylglycerophosphotidate, n-C14:0) (periplasm) | 1-tetradecanoyl-sn-glycerol 3-phosphate + H2O → Glycerol 3-phosphate + H+ + Tetradecanoate (n-C14:0) | periplasm | 3.1.1.5 | - | -